Organism: Cenchrus purpureus
Source: MapMan bin assignment (PLAZA 5.0)

Genes assigned to this bin (247):
GWHGAORA000434 GWHGAORA000448 GWHGAORA000756 GWHGAORA000763 GWHGAORA000771 GWHGAORA000777 GWHGAORA001585 GWHGAORA002595 GWHGAORA002599 GWHGAORA002602 GWHGAORA002603 GWHGAORA002958 GWHGAORA002959 GWHGAORA002960 GWHGAORA002961 GWHGAORA002962 GWHGAORA002963 GWHGAORA002964 GWHGAORA002968 GWHGAORA002969 GWHGAORA002970 GWHGAORA002971 GWHGAORA003089 GWHGAORA005066 GWHGAORA005067
GWHGAORA005068 GWHGAORA005069 GWHGAORA005070 GWHGAORA005110 GWHGAORA005111 GWHGAORA005112 GWHGAORA006342 GWHGAORA009038 GWHGAORA009394 GWHGAORA009452 GWHGAORA009453 GWHGAORA009971 GWHGAORA011561 GWHGAORA012654 GWHGAORA013095 GWHGAORA014224 GWHGAORA014245 GWHGAORA014776 GWHGAORA014777 GWHGAORA014779 GWHGAORA014780 GWHGAORA016413 GWHGAORA016600 GWHGAORA016664 GWHGAORA018262
GWHGAORA018263 GWHGAORA018264 GWHGAORA019204 GWHGAORA019234 GWHGAORA019414 GWHGAORA019450 GWHGAORA019544 GWHGAORA020332 GWHGAORA021588 GWHGAORA021589 GWHGAORA021601 GWHGAORA021602 GWHGAORA022449 GWHGAORA022450 GWHGAORA022451 GWHGAORA022460 GWHGAORA022683 GWHGAORA022873 GWHGAORA022880 GWHGAORA024161 GWHGAORA024864 GWHGAORA024904 GWHGAORA024905 GWHGAORA024906 GWHGAORA024907
GWHGAORA024908 GWHGAORA025026 GWHGAORA025054 GWHGAORA025219 GWHGAORA026165 GWHGAORA026856 GWHGAORA026857 GWHGAORA026858 GWHGAORA026859 GWHGAORA026860 GWHGAORA026861 GWHGAORA026863 GWHGAORA028276 GWHGAORA028277 GWHGAORA028502 GWHGAORA028503 GWHGAORA028570 GWHGAORA028571 GWHGAORA028572 GWHGAORA028575 GWHGAORA028576 GWHGAORA028582 GWHGAORA028583 GWHGAORA028584 GWHGAORA028587
GWHGAORA028588 GWHGAORA029661 GWHGAORA029711 GWHGAORA029953 GWHGAORA029955 GWHGAORA030071 GWHGAORA030073 GWHGAORA030181 GWHGAORA030182 GWHGAORA030187 GWHGAORA030487 GWHGAORA030540 GWHGAORA030757 GWHGAORA030758 GWHGAORA030759 GWHGAORA030761 GWHGAORA030762 GWHGAORA030763 GWHGAORA030764 GWHGAORA030774 GWHGAORA030775 GWHGAORA030776 GWHGAORA030777 GWHGAORA030778 GWHGAORA031515
GWHGAORA031516 GWHGAORA031596 GWHGAORA031625 GWHGAORA031974 GWHGAORA032707 GWHGAORA033228 GWHGAORA033328 GWHGAORA033455 GWHGAORA033462 GWHGAORA034435 GWHGAORA034436 GWHGAORA035028 GWHGAORA035823 GWHGAORA035846 GWHGAORA035854 GWHGAORA036038 GWHGAORA036039 GWHGAORA036152 GWHGAORA037544 GWHGAORA037548 GWHGAORA037551 GWHGAORA037552 GWHGAORA037934 GWHGAORA037935 GWHGAORA037936
GWHGAORA037937 GWHGAORA037938 GWHGAORA037939 GWHGAORA038039 GWHGAORA038040 GWHGAORA039943 GWHGAORA039944 GWHGAORA041382 GWHGAORA041389 GWHGAORA041627 GWHGAORA041634 GWHGAORA041635 GWHGAORA041636 GWHGAORA041744 GWHGAORA042273 GWHGAORA042306 GWHGAORA042450 GWHGAORA042481 GWHGAORA043045 GWHGAORA043343 GWHGAORA043560 GWHGAORA043627 GWHGAORA044049 GWHGAORA044050 GWHGAORA044466
GWHGAORA044544 GWHGAORA044752 GWHGAORA044774 GWHGAORA044812 GWHGAORA044891 GWHGAORA044892 GWHGAORA044893 GWHGAORA044907 GWHGAORA045608 GWHGAORA045609 GWHGAORA045610 GWHGAORA045611 GWHGAORA045612 GWHGAORA045852 GWHGAORA045930 GWHGAORA046248 GWHGAORA046303 GWHGAORA046329 GWHGAORA046974 GWHGAORA047732 GWHGAORA049494 GWHGAORA050292 GWHGAORA050350 GWHGAORA051033 GWHGAORA051170
GWHGAORA051395 GWHGAORA052265 GWHGAORA052266 GWHGAORA052621 GWHGAORA052622 GWHGAORA052624 GWHGAORA052638 GWHGAORA052639 GWHGAORA052847 GWHGAORA052848 GWHGAORA052887 GWHGAORA053319 GWHGAORA054037 GWHGAORA054344 GWHGAORA054345 GWHGAORA054346 GWHGAORA055204 GWHGAORA055207 GWHGAORA055209 GWHGAORA055210 GWHGAORA055211 GWHGAORA055212 GWHGAORA056564 GWHGAORA056642 GWHGAORA056843
GWHGAORA056849 GWHGAORA059603 GWHGAORA059604 GWHGAORA060299 GWHGAORA060348 GWHGAORA060349 GWHGAORA060352 GWHGAORA060482 GWHGAORA060674 GWHGAORA060690 GWHGAORA061748 GWHGAORA061927 GWHGAORA062146 GWHGAORA062147 GWHGAORA062150 GWHGAORA062731 GWHGAORA062908 GWHGAORA062909 GWHGAORA062919 GWHGAORA062920 GWHGAORA064048 GWHGAORA064485

MapMan bin: Solute transport > carrier-mediated transport > MFS superfamily > anion transporter (NRT1/PTR)
Identifier: 24.2.2.9
Parent bin: Solute transport > carrier-mediated transport > MFS superfamily
